A KEGG organism pathway
Organism: Triticum dicoccoides (wild emmer wheat) (Eukaryotes > Plants > Monocots > Grass family)
Genes are placed on KEGG's reference pathway by orthology. The organism may not use every step.

Reaction sequence 1:
Step 1: L-Phenylalanine => trans-Cinnamate. L-Phenylalanine <=> trans-Cinnamate + Ammonia (R00697, EC 4.3.1.24, 4.3.1.25). Catalysed by phenylalanine ammonia-lyase: 119287720, 119312374, 119317182, 119317183, 119317577, 119317588, 119317599, 119317608, 119324608, 119326421, 119326448, 119354057, 119354220, 119355847, 119355848, 119360139, 119360153, 119360164, 119360175, 119363245, 119363247, 119364987, 119364990, 119364991, 119364992, 119367766; phenylalanine/tyrosine ammonia-lyase: 119270978, 119279096, 119280476, 119317181, 119320474.
Step 2: trans-Cinnamate => 4-Coumarate. trans-Cinnamate + [Reduced NADPH---hemoprotein reductase] + Oxygen <=> 4-Coumarate + [Oxidized NADPH---hemoprotein reductase] + H2O (R02253, EC 1.14.14.91). Catalysed by trans-cinnamate 4-monooxygenase: 119267500, 119269412, 119275330, 119277409, 119292174, 119304265, 119332146, 119335496, 119364280, 119367479.
Step 3: New starting compound: L-Tyrosine => 4-Coumarate. L-Tyrosine <=> 4-Coumarate + Ammonia (R00737, EC 4.3.1.25). Catalysed by phenylalanine/tyrosine ammonia-lyase: 119270978, 119279096, 119280476, 119317181, 119320474.
Step 4: 4-Coumarate => p-Coumaroyl-CoA. ATP + 4-Coumarate + CoA <=> AMP + Diphosphate + p-Coumaroyl-CoA (R01616, EC 6.2.1.12). Catalysed by 4-coumarate--CoA ligase: 119269833, 119269834, 119270355, 119273616, 119277840, 119278482, 119284742, 119286667, 119286669, 119286670, 119291428, 119295082, 119295086, 119295087, 119305733, 119313051, 119316312, 119317512, 119321240, 119325433, 119329317, 119336722, 119343762, 119353606, 119359452, 119362773, 119367787.
Step 5: p-Coumaroyl-CoA => 4-Hydroxycinnamyl aldehyde. 4-Hydroxycinnamyl aldehyde + CoA + NADP+ <=> p-Coumaroyl-CoA + NADPH + H+ (R01615, EC 1.2.1.44). Catalysed by cinnamoyl-CoA reductase: 119297004, 119297005, 119297008, 119298044, 119301104, 119301706, 119305228, 119305229, 119305230, 119308628, 119309679, 119311997, 119311999, 119314618, 119314622, 119314623, 119314776, 119316258, 119318460, 119322159, 119324748, 119325657, 119325906, 119326027, 119326265, 119327687, 119339896, 119339897.
Step 6: 4-Hydroxycinnamyl aldehyde => 4-Coumaryl alcohol. 4-Hydroxycinnamyl aldehyde + NADPH + H+ <=> 4-Coumaryl alcohol + NADP+ (R07437, EC 1.1.1.195). Catalysed by cinnamyl-alcohol dehydrogenase: 119270239, 119270241, 119278307, 119278308, 119301522, 119301524, 119301580, 119309335, 119309450, 119314556, 119316552, 119318379, 119318380, 119322839, 119324138, 119325374, 119326802, 119328100, 119329721, 119339582, 119340547, 119353008, 119353009, 119356220, 119358809, 119360432, 119362070, 119362122, 119365384, 119367075.
Step 7: From the product of step 4: p-Coumaroyl-CoA => 4-Coumaroylshikimate. p-Coumaroyl-CoA + Shikimate <=> CoA + 4-Coumaroylshikimate (R02416, EC 2.3.1.133). Catalysed by shikimate O-hydroxycinnamoyltransferase: 119273127, 119273591, 119278324, 119279681, 119282064, 119282421, 119282610, 119282611, 119288283, 119288285, 119301687, 119305132, 119305619, 119309641, 119312324, 119314842, 119319318, 119319323, 119319324, 119319325, 119319327, 119321369, 119324086, 119325543, 119326443, 119329207, 119331947, 119332199, 119333182, 119335890, 119336490, 119339910, 119341181, 119343505, 119344793, 119345190, 119345282, 119346521, 119358697.
Step 8: 4-Coumaroylshikimate => 5-O-Caffeoylshikimic acid. 4-Coumaroylshikimate + [Reduced NADPH---hemoprotein reductase] + Oxygen <=> 5-O-Caffeoylshikimic acid + [Oxidized NADPH---hemoprotein reductase] + H2O (R06582, EC 1.14.14.96). Catalysed by 5-O-(4-coumaroyl)-D-quinate 3'-monooxygenase: 119269306, 119277305, 119284878, 119348794.
Step 9: 5-O-Caffeoylshikimic acid => Caffeoyl-CoA. 5-O-Caffeoylshikimic acid + CoA <=> Caffeoyl-CoA + Shikimate (R07433, EC 2.3.1.133). Catalysed by shikimate O-hydroxycinnamoyltransferase: 119273127, 119273591, 119278324, 119279681, 119282064, 119282421, 119282610, 119282611, 119288283, 119288285, 119301687, 119305132, 119305619, 119309641, 119312324, 119314842, 119319318, 119319323, 119319324, 119319325, 119319327, 119321369, 119324086, 119325543, 119326443, 119329207, 119331947, 119332199, 119333182, 119335890, 119336490, 119339910, 119341181, 119343505, 119344793, 119345190, 119345282, 119346521, 119358697.
Step 10: Caffeoyl-CoA => Feruloyl-CoA. S-Adenosyl-L-methionine + Caffeoyl-CoA <=> S-Adenosyl-L-homocysteine + Feruloyl-CoA (R01942, EC 2.1.1.104). Catalysed by caffeoyl-CoA O-methyltransferase: 119297496, 119305741, 119329807, 119334278, 119337423.
Step 11: Feruloyl-CoA => Coniferyl aldehyde. Coniferyl aldehyde + CoA + NADP+ <=> Feruloyl-CoA + NADPH + H+ (R02193, EC 1.2.1.44). Catalysed by cinnamoyl-CoA reductase: 119297004, 119297005, 119297008, 119298044, 119301104, 119301706, 119305228, 119305229, 119305230, 119308628, 119309679, 119311997, 119311999, 119314618, 119314622, 119314623, 119314776, 119316258, 119318460, 119322159, 119324748, 119325657, 119325906, 119326027, 119326265, 119327687, 119339896, 119339897.
Step 12: Coniferyl aldehyde => Coniferyl alcohol. Coniferyl alcohol + NADP+ <=> Coniferyl aldehyde + NADPH + H+ (R02593, EC 1.1.1.195). Catalysed by cinnamyl-alcohol dehydrogenase: 119270239, 119270241, 119278307, 119278308, 119301522, 119301524, 119301580, 119309335, 119309450, 119314556, 119316552, 119318379, 119318380, 119322839, 119324138, 119325374, 119326802, 119328100, 119329721, 119339582, 119340547, 119353008, 119353009, 119356220, 119358809, 119360432, 119362070, 119362122, 119365384, 119367075.
Step 13: From the product of step 11: Coniferyl aldehyde => 5-Hydroxyconiferaldehyde. Coniferyl aldehyde + NADPH + H+ + Oxygen <=> 5-Hydroxyconiferaldehyde + NADP+ + H2O (R06572, EC 1.14.13.-). Catalysed by ferulate-5-hydroxylase: 119271472, 119274587, 119274849, 119279165, 119316108, 119327716, 119328411, 119336769, 119346610, 119349243, 119356682, 119358584, 119359747, 119365904.
Step 14: 5-Hydroxyconiferaldehyde => Sinapoyl aldehyde. 5-Hydroxyconiferaldehyde + S-Adenosyl-L-methionine <=> Sinapoyl aldehyde + S-Adenosyl-L-homocysteine (R06576, EC 2.1.1.68). Catalysed by caffeic acid 3-O-methyltransferase / acetylserotonin O-methyltransferase / flavone 3'-O-methyltransferase: 119270800, 119279020, 119280848, 119305126, 119305127, 119306746, 119319175, 119324413, 119334749, 119336376, 119341366, 119361971, 119361975.
Step 15: Sinapoyl aldehyde => Sinapyl alcohol. Sinapyl alcohol + NADP+ <=> Sinapoyl aldehyde + NADPH + H+ (R03918, EC 1.1.1.195). Catalysed by cinnamyl-alcohol dehydrogenase: 119270239, 119270241, 119278307, 119278308, 119301522, 119301524, 119301580, 119309335, 119309450, 119314556, 119316552, 119318379, 119318380, 119322839, 119324138, 119325374, 119326802, 119328100, 119329721, 119339582, 119340547, 119353008, 119353009, 119356220, 119358809, 119360432, 119362070, 119362122, 119365384, 119367075.

Further reactions:
* trans-Cinnamate => Cinnamoyl-CoA. ATP + trans-Cinnamate + CoA <=> AMP + Diphosphate + Cinnamoyl-CoA (R02255, EC 6.2.1.12). Catalysed by 4-coumarate--CoA ligase: 119269833, 119269834, 119270355, 119273616, 119277840, 119278482, 119284742, 119286667, 119286669, 119286670, 119291428, 119295082, 119295086, 119295087, 119305733, 119313051, 119316312, 119317512, 119321240, 119325433, 119329317, 119336722, 119343762, 119353606, 119359452, 119362773, 119367787.
* Cinnamoyl-CoA => Cinnamaldehyde. Cinnamaldehyde + CoA + NADP+ <=> Cinnamoyl-CoA + NADPH + H+ (R02506, EC 1.2.1.44). Catalysed by cinnamoyl-CoA reductase: 119297004, 119297005, 119297008, 119298044, 119301104, 119301706, 119305228, 119305229, 119305230, 119308628, 119309679, 119311997, 119311999, 119314618, 119314622, 119314623, 119314776, 119316258, 119318460, 119322159, 119324748, 119325657, 119325906, 119326027, 119326265, 119327687, 119339896, 119339897.
* Cinnamoyl-CoA => p-Coumaroyl-CoA. Cinnamoyl-CoA + [Reduced NADPH---hemoprotein reductase] + Oxygen <=> p-Coumaroyl-CoA + [Oxidized NADPH---hemoprotein reductase] + H2O (R08815, EC 1.14.14.91). Catalysed by trans-cinnamate 4-monooxygenase: 119267500, 119269412, 119275330, 119277409, 119292174, 119304265, 119332146, 119335496, 119364280, 119367479.
* p-Coumaroyl-CoA => p-Coumaroyl quinic acid. p-Coumaroyl-CoA + Quinate <=> CoA + p-Coumaroyl quinic acid (R07432, EC 2.3.1.133). Catalysed by shikimate O-hydroxycinnamoyltransferase: 119273127, 119273591, 119278324, 119279681, 119282064, 119282421, 119282610, 119282611, 119288283, 119288285, 119301687, 119305132, 119305619, 119309641, 119312324, 119314842, 119319318, 119319323, 119319324, 119319325, 119319327, 119321369, 119324086, 119325543, 119326443, 119329207, 119331947, 119332199, 119333182, 119335890, 119336490, 119339910, 119341181, 119343505, 119344793, 119345190, 119345282, 119346521, 119358697.
* p-Coumaroyl quinic acid => Chlorogenate. p-Coumaroyl quinic acid + [Reduced NADPH---hemoprotein reductase] + Oxygen <=> Chlorogenate + [Oxidized NADPH---hemoprotein reductase] + H2O (R04342, EC 1.14.14.96). Catalysed by 5-O-(4-coumaroyl)-D-quinate 3'-monooxygenase: 119269306, 119277305, 119284878, 119348794.
* Chlorogenate => Caffeoyl-CoA. Caffeoyl-CoA + Quinate <=> CoA + Chlorogenate (R01945, EC 2.3.1.133). Catalysed by shikimate O-hydroxycinnamoyltransferase: 119273127, 119273591, 119278324, 119279681, 119282064, 119282421, 119282610, 119282611, 119288283, 119288285, 119301687, 119305132, 119305619, 119309641, 119312324, 119314842, 119319318, 119319323, 119319324, 119319325, 119319327, 119321369, 119324086, 119325543, 119326443, 119329207, 119331947, 119332199, 119333182, 119335890, 119336490, 119339910, 119341181, 119343505, 119344793, 119345190, 119345282, 119346521, 119358697.
* Caffeoyl-CoA => Caffeic aldehyde. Caffeic aldehyde + CoA + NADP+ <=> Caffeoyl-CoA + NADPH + H+ (R01941, EC 1.2.1.44). Catalysed by cinnamoyl-CoA reductase: 119297004, 119297005, 119297008, 119298044, 119301104, 119301706, 119305228, 119305229, 119305230, 119308628, 119309679, 119311997, 119311999, 119314618, 119314622, 119314623, 119314776, 119316258, 119318460, 119322159, 119324748, 119325657, 119325906, 119326027, 119326265, 119327687, 119339896, 119339897.
* Caffeic aldehyde => Caffeyl alcohol. Caffeic aldehyde + NADPH + H+ <=> Caffeyl alcohol + NADP+ (R06571, EC 1.1.1.195). Catalysed by cinnamyl-alcohol dehydrogenase: 119270239, 119270241, 119278307, 119278308, 119301522, 119301524, 119301580, 119309335, 119309450, 119314556, 119316552, 119318379, 119318380, 119322839, 119324138, 119325374, 119326802, 119328100, 119329721, 119339582, 119340547, 119353008, 119353009, 119356220, 119358809, 119360432, 119362070, 119362122, 119365384, 119367075.
* Caffeyl alcohol => Coniferyl alcohol. Caffeyl alcohol + S-Adenosyl-L-methionine <=> Coniferyl alcohol + S-Adenosyl-L-homocysteine (R06575, EC 2.1.1.68). Catalysed by caffeic acid 3-O-methyltransferase / acetylserotonin O-methyltransferase / flavone 3'-O-methyltransferase: 119270800, 119279020, 119280848, 119305126, 119305127, 119306746, 119319175, 119324413, 119334749, 119336376, 119341366, 119361971, 119361975.
* Coniferyl alcohol <=> Guaiacyl lignin (R02596, EC 1.11.1.7). Catalysed by peroxidase: 119267397, 119267499, 119267908, 119267909, 119267910, 119267911, 119267913, 119267967, 119269136, 119269137, 119269139, 119269140, 119269243, 119269712, 119269987, 119269988, 119271361, 119271378, 119271646, 119272107, 119274163, 119274436, 119275286, 119275401, 119275432, 119275772, 119275775, 119275776, 119275777, 119275779, 119275832, 119276494, 119277126, 119277127, 119277128, 119277130, 119277240, 119277729, 119278135, 119281043, 119281096, 119281565, 119281568, 119281912, 119281914, 119281917, 119281919, 119281920, 119282594, 119283476, 119285043, 119285044, 119285626, 119285660, 119285669, 119285683, 119285690, 119285697, 119285707, 119285717, 119285726, 119286297, 119286298, 119286299, 119286348, 119286634, 119287488, 119287497, 119287762, 119287764, 119287800, 119288377, 119288604, 119288690, 119288814, 119288835, 119289665, 119289732, 119290673, 119291081, 119291082, 119291986, 119291987, 119292051, 119292591, 119293647, 119293786, 119293867, 119294179, 119294318, 119295346, 119295474, 119296240, 119297765, 119298021, 119298023, 119298024, 119298136, 119298434, 119298572, 119298573, 119298574, 119298575, 119298577, 119298578, 119298579, 119300342, 119300961, 119301905, 119302212, 119302693, 119302702, 119302724, 119303247, 119303248, 119304143, 119305008, 119305853, 119305962, 119306123, 119306181, 119306264, 119306372, 119306909, 119310194, 119310319, 119311022, 119311919, 119311920, 119312357, 119312449, 119314582, 119315257, 119315402, 119315419, 119315634, 119315975, 119316806, 119317848, 119318020, 119318368, 119318369, 119318798, 119319082, 119319509, 119319600, 119319630, 119320073, 119321481, 119321483, 119321881, 119321983, 119323534, 119323565, 119323572, 119323600, 119324034, 119324167, 119324425, 119324471, 119324613, 119324963, 119325480, 119325814, 119325822, 119325830, 119325862, 119326215, 119326369, 119326442, 119326780, 119327329, 119327356, 119327360, 119327445, 119327675, 119327754, 119327797, 119327798, 119327868, 119327896, 119327932, 119327966, 119328350, 119328456, 119328879, 119329128, 119329740, 119329949, 119330480, 119330528, 119330796, 119330897, 119330936, 119331225, 119331442, 119331601, 119331623, 119331655, 119332017, 119332389, 119332570, 119332659, 119333070, 119333386, 119333885, 119334213, 119334250, 119334258, 119334403, 119334468, 119335532, 119335569, 119335612, 119335846, 119335909, 119335956, 119336013, 119336060, 119336067, 119336106, 119336756, 119337047, 119337425, 119338051, 119338197, 119338200, 119339002, 119339705, 119339707, 119339890, 119340050, 119340178, 119340233, 119340571, 119340613, 119340769, 119341143, 119341144, 119341342, 119341726, 119341807, 119341876, 119341992, 119342085, 119342088, 119342177, 119342885, 119342901, 119343118, 119343835, 119344168, 119344176, 119344395, 119344757, 119344785, 119344920, 119344933, 119345305, 119345400, 119345422, 119345539, 119345672, 119345735, 119346108, 119346110, 119346543, 119346743, 119346893, 119347139, 119347425, 119347922, 119348041, 119348655, 119348723, 119348724, 119348725, 119348856, 119348858, 119348859, 119348860, 119348862, 119348863, 119348865, 119349050, 119349051, 119349054, 119351710, 119352501, 119353285, 119353292, 119353293, 119353295, 119353298, 119353299, 119353301, 119353302, 119353304, 119353631, 119353632, 119353634, 119354361, 119354735, 119355148, 119355415, 119355630, 119355634, 119356410, 119356518, 119356575, 119356762, 119356816, 119357243, 119357248, 119357249, 119357250, 119357251, 119357253, 119357254, 119357261, 119357262, 119357263, 119357264, 119357613, 119357709, 119357711, 119357712, 119358459, 119358870, 119358960, 119358964, 119358965, 119358966, 119358967, 119359091, 119359092, 119359097, 119359098, 119359102, 119362416, 119362417, 119362421, 119362422, 119362423, 119362426, 119362428, 119362429, 119362430, 119362432, 119362433, 119362434, 119362435, 119362436, 119362437, 119362438, 119362442, 119362443, 119362798, 119362799, 119362800, 119362803, 119362804, 119362806, 119362807, 119362809, 119363542, 119363884, 119363922, 119363933, 119363940, 119363946, 119363994, 119364273, 119364538, 119364783, 119364788, 119365589, 119365714, 119365771, 119365990, 119366329, 119366538, 119366544, 119366545, 119366549, 119366550, 119366551, 119366553, 119366554, 119366555, 119366559, 119366560, 119366561, 119366562, 119366819, 119366831, 119366841, 119367045, 119367153, 119367166, 119367167, 119367280, 119367283, 119367442, 119367452, 119367456, 119367459, 119367472, 119367770, 119367771, 119367772, 119368297, 119368580, 119368698, 119368699, 119368701, 119368971; peroxiredoxin 6: 119359103, 119367460.
* Coniferyl alcohol => 5-Hydroxyconiferyl alcohol. Coniferyl alcohol + NADPH + H+ + Oxygen <=> 5-Hydroxyconiferyl alcohol + NADP+ + H2O (R06573, EC 1.14.13.-). Catalysed by ferulate-5-hydroxylase: 119271472, 119274587, 119274849, 119279165, 119316108, 119327716, 119328411, 119336769, 119346610, 119349243, 119356682, 119358584, 119359747, 119365904.
* 5-Hydroxyconiferyl alcohol => Sinapyl alcohol. 5-Hydroxyconiferyl alcohol + S-Adenosyl-L-methionine <=> Sinapyl alcohol + S-Adenosyl-L-homocysteine (R06577, EC 2.1.1.68). Catalysed by caffeic acid 3-O-methyltransferase / acetylserotonin O-methyltransferase / flavone 3'-O-methyltransferase: 119270800, 119279020, 119280848, 119305126, 119305127, 119306746, 119319175, 119324413, 119334749, 119336376, 119341366, 119361971, 119361975.
* Sinapyl alcohol <=> Syringyl lignin (R03919, EC 1.11.1.7). Catalysed by peroxidase: 119267397, 119267499, 119267908, 119267909, 119267910, 119267911, 119267913, 119267967, 119269136, 119269137, 119269139, 119269140, 119269243, 119269712, 119269987, 119269988, 119271361, 119271378, 119271646, 119272107, 119274163, 119274436, 119275286, 119275401, 119275432, 119275772, 119275775, 119275776, 119275777, 119275779, 119275832, 119276494, 119277126, 119277127, 119277128, 119277130, 119277240, 119277729, 119278135, 119281043, 119281096, 119281565, 119281568, 119281912, 119281914, 119281917, 119281919, 119281920, 119282594, 119283476, 119285043, 119285044, 119285626, 119285660, 119285669, 119285683, 119285690, 119285697, 119285707, 119285717, 119285726, 119286297, 119286298, 119286299, 119286348, 119286634, 119287488, 119287497, 119287762, 119287764, 119287800, 119288377, 119288604, 119288690, 119288814, 119288835, 119289665, 119289732, 119290673, 119291081, 119291082, 119291986, 119291987, 119292051, 119292591, 119293647, 119293786, 119293867, 119294179, 119294318, 119295346, 119295474, 119296240, 119297765, 119298021, 119298023, 119298024, 119298136, 119298434, 119298572, 119298573, 119298574, 119298575, 119298577, 119298578, 119298579, 119300342, 119300961, 119301905, 119302212, 119302693, 119302702, 119302724, 119303247, 119303248, 119304143, 119305008, 119305853, 119305962, 119306123, 119306181, 119306264, 119306372, 119306909, 119310194, 119310319, 119311022, 119311919, 119311920, 119312357, 119312449, 119314582, 119315257, 119315402, 119315419, 119315634, 119315975, 119316806, 119317848, 119318020, 119318368, 119318369, 119318798, 119319082, 119319509, 119319600, 119319630, 119320073, 119321481, 119321483, 119321881, 119321983, 119323534, 119323565, 119323572, 119323600, 119324034, 119324167, 119324425, 119324471, 119324613, 119324963, 119325480, 119325814, 119325822, 119325830, 119325862, 119326215, 119326369, 119326442, 119326780, 119327329, 119327356, 119327360, 119327445, 119327675, 119327754, 119327797, 119327798, 119327868, 119327896, 119327932, 119327966, 119328350, 119328456, 119328879, 119329128, 119329740, 119329949, 119330480, 119330528, 119330796, 119330897, 119330936, 119331225, 119331442, 119331601, 119331623, 119331655, 119332017, 119332389, 119332570, 119332659, 119333070, 119333386, 119333885, 119334213, 119334250, 119334258, 119334403, 119334468, 119335532, 119335569, 119335612, 119335846, 119335909, 119335956, 119336013, 119336060, 119336067, 119336106, 119336756, 119337047, 119337425, 119338051, 119338197, 119338200, 119339002, 119339705, 119339707, 119339890, 119340050, 119340178, 119340233, 119340571, 119340613, 119340769, 119341143, 119341144, 119341342, 119341726, 119341807, 119341876, 119341992, 119342085, 119342088, 119342177, 119342885, 119342901, 119343118, 119343835, 119344168, 119344176, 119344395, 119344757, 119344785, 119344920, 119344933, 119345305, 119345400, 119345422, 119345539, 119345672, 119345735, 119346108, 119346110, 119346543, 119346743, 119346893, 119347139, 119347425, 119347922, 119348041, 119348655, 119348723, 119348724, 119348725, 119348856, 119348858, 119348859, 119348860, 119348862, 119348863, 119348865, 119349050, 119349051, 119349054, 119351710, 119352501, 119353285, 119353292, 119353293, 119353295, 119353298, 119353299, 119353301, 119353302, 119353304, 119353631, 119353632, 119353634, 119354361, 119354735, 119355148, 119355415, 119355630, 119355634, 119356410, 119356518, 119356575, 119356762, 119356816, 119357243, 119357248, 119357249, 119357250, 119357251, 119357253, 119357254, 119357261, 119357262, 119357263, 119357264, 119357613, 119357709, 119357711, 119357712, 119358459, 119358870, 119358960, 119358964, 119358965, 119358966, 119358967, 119359091, 119359092, 119359097, 119359098, 119359102, 119362416, 119362417, 119362421, 119362422, 119362423, 119362426, 119362428, 119362429, 119362430, 119362432, 119362433, 119362434, 119362435, 119362436, 119362437, 119362438, 119362442, 119362443, 119362798, 119362799, 119362800, 119362803, 119362804, 119362806, 119362807, 119362809, 119363542, 119363884, 119363922, 119363933, 119363940, 119363946, 119363994, 119364273, 119364538, 119364783, 119364788, 119365589, 119365714, 119365771, 119365990, 119366329, 119366538, 119366544, 119366545, 119366549, 119366550, 119366551, 119366553, 119366554, 119366555, 119366559, 119366560, 119366561, 119366562, 119366819, 119366831, 119366841, 119367045, 119367153, 119367166, 119367167, 119367280, 119367283, 119367442, 119367452, 119367456, 119367459, 119367472, 119367770, 119367771, 119367772, 119368297, 119368580, 119368698, 119368699, 119368701, 119368971; peroxiredoxin 6: 119359103, 119367460.
* 5-Hydroxyconiferyl alcohol <=> 5-Hydroxy-guaiacyl lignin (R07443, EC 1.11.1.7). Catalysed by peroxidase: 119267397, 119267499, 119267908, 119267909, 119267910, 119267911, 119267913, 119267967, 119269136, 119269137, 119269139, 119269140, 119269243, 119269712, 119269987, 119269988, 119271361, 119271378, 119271646, 119272107, 119274163, 119274436, 119275286, 119275401, 119275432, 119275772, 119275775, 119275776, 119275777, 119275779, 119275832, 119276494, 119277126, 119277127, 119277128, 119277130, 119277240, 119277729, 119278135, 119281043, 119281096, 119281565, 119281568, 119281912, 119281914, 119281917, 119281919, 119281920, 119282594, 119283476, 119285043, 119285044, 119285626, 119285660, 119285669, 119285683, 119285690, 119285697, 119285707, 119285717, 119285726, 119286297, 119286298, 119286299, 119286348, 119286634, 119287488, 119287497, 119287762, 119287764, 119287800, 119288377, 119288604, 119288690, 119288814, 119288835, 119289665, 119289732, 119290673, 119291081, 119291082, 119291986, 119291987, 119292051, 119292591, 119293647, 119293786, 119293867, 119294179, 119294318, 119295346, 119295474, 119296240, 119297765, 119298021, 119298023, 119298024, 119298136, 119298434, 119298572, 119298573, 119298574, 119298575, 119298577, 119298578, 119298579, 119300342, 119300961, 119301905, 119302212, 119302693, 119302702, 119302724, 119303247, 119303248, 119304143, 119305008, 119305853, 119305962, 119306123, 119306181, 119306264, 119306372, 119306909, 119310194, 119310319, 119311022, 119311919, 119311920, 119312357, 119312449, 119314582, 119315257, 119315402, 119315419, 119315634, 119315975, 119316806, 119317848, 119318020, 119318368, 119318369, 119318798, 119319082, 119319509, 119319600, 119319630, 119320073, 119321481, 119321483, 119321881, 119321983, 119323534, 119323565, 119323572, 119323600, 119324034, 119324167, 119324425, 119324471, 119324613, 119324963, 119325480, 119325814, 119325822, 119325830, 119325862, 119326215, 119326369, 119326442, 119326780, 119327329, 119327356, 119327360, 119327445, 119327675, 119327754, 119327797, 119327798, 119327868, 119327896, 119327932, 119327966, 119328350, 119328456, 119328879, 119329128, 119329740, 119329949, 119330480, 119330528, 119330796, 119330897, 119330936, 119331225, 119331442, 119331601, 119331623, 119331655, 119332017, 119332389, 119332570, 119332659, 119333070, 119333386, 119333885, 119334213, 119334250, 119334258, 119334403, 119334468, 119335532, 119335569, 119335612, 119335846, 119335909, 119335956, 119336013, 119336060, 119336067, 119336106, 119336756, 119337047, 119337425, 119338051, 119338197, 119338200, 119339002, 119339705, 119339707, 119339890, 119340050, 119340178, 119340233, 119340571, 119340613, 119340769, 119341143, 119341144, 119341342, 119341726, 119341807, 119341876, 119341992, 119342085, 119342088, 119342177, 119342885, 119342901, 119343118, 119343835, 119344168, 119344176, 119344395, 119344757, 119344785, 119344920, 119344933, 119345305, 119345400, 119345422, 119345539, 119345672, 119345735, 119346108, 119346110, 119346543, 119346743, 119346893, 119347139, 119347425, 119347922, 119348041, 119348655, 119348723, 119348724, 119348725, 119348856, 119348858, 119348859, 119348860, 119348862, 119348863, 119348865, 119349050, 119349051, 119349054, 119351710, 119352501, 119353285, 119353292, 119353293, 119353295, 119353298, 119353299, 119353301, 119353302, 119353304, 119353631, 119353632, 119353634, 119354361, 119354735, 119355148, 119355415, 119355630, 119355634, 119356410, 119356518, 119356575, 119356762, 119356816, 119357243, 119357248, 119357249, 119357250, 119357251, 119357253, 119357254, 119357261, 119357262, 119357263, 119357264, 119357613, 119357709, 119357711, 119357712, 119358459, 119358870, 119358960, 119358964, 119358965, 119358966, 119358967, 119359091, 119359092, 119359097, 119359098, 119359102, 119362416, 119362417, 119362421, 119362422, 119362423, 119362426, 119362428, 119362429, 119362430, 119362432, 119362433, 119362434, 119362435, 119362436, 119362437, 119362438, 119362442, 119362443, 119362798, 119362799, 119362800, 119362803, 119362804, 119362806, 119362807, 119362809, 119363542, 119363884, 119363922, 119363933, 119363940, 119363946, 119363994, 119364273, 119364538, 119364783, 119364788, 119365589, 119365714, 119365771, 119365990, 119366329, 119366538, 119366544, 119366545, 119366549, 119366550, 119366551, 119366553, 119366554, 119366555, 119366559, 119366560, 119366561, 119366562, 119366819, 119366831, 119366841, 119367045, 119367153, 119367166, 119367167, 119367280, 119367283, 119367442, 119367452, 119367456, 119367459, 119367472, 119367770, 119367771, 119367772, 119368297, 119368580, 119368698, 119368699, 119368701, 119368971; peroxiredoxin 6: 119359103, 119367460.
* Caffeic aldehyde => Coniferyl aldehyde. Caffeic aldehyde + S-Adenosyl-L-methionine <=> Coniferyl aldehyde + S-Adenosyl-L-homocysteine (R06574, EC 2.1.1.68). Catalysed by caffeic acid 3-O-methyltransferase / acetylserotonin O-methyltransferase / flavone 3'-O-methyltransferase: 119270800, 119279020, 119280848, 119305126, 119305127, 119306746, 119319175, 119324413, 119334749, 119336376, 119341366, 119361971, 119361975.
* Coniferyl aldehyde => Ferulate. Coniferyl aldehyde + H2O + NAD+ <=> Ferulate + NADH + H+ (R05700, EC 1.2.1.68). Catalysed by coniferyl-aldehyde dehydrogenase: 119268291, 119270022, 119278050, 119284887, 119327912, 119330361, 119341033, 119341527, 119348795.
* Ferulate => Feruloyl-CoA. ATP + Ferulate + CoA <=> AMP + Diphosphate + Feruloyl-CoA (R02194, EC 6.2.1.12). Catalysed by 4-coumarate--CoA ligase: 119269833, 119269834, 119270355, 119273616, 119277840, 119278482, 119284742, 119286667, 119286669, 119286670, 119291428, 119295082, 119295086, 119295087, 119305733, 119313051, 119316312, 119317512, 119321240, 119325433, 119329317, 119336722, 119343762, 119353606, 119359452, 119362773, 119367787.
* 5-Hydroxyferuloyl-CoA => 5-Hydroxyconiferaldehyde. 5-Hydroxyferuloyl-CoA + NADPH + H+ <=> 5-Hydroxyconiferaldehyde + CoA + NADP+ (R06569, EC 1.2.1.44). Catalysed by cinnamoyl-CoA reductase: 119297004, 119297005, 119297008, 119298044, 119301104, 119301706, 119305228, 119305229, 119305230, 119308628, 119309679, 119311997, 119311999, 119314618, 119314622, 119314623, 119314776, 119316258, 119318460, 119322159, 119324748, 119325657, 119325906, 119326027, 119326265, 119327687, 119339896, 119339897.
* 5-Hydroxyconiferaldehyde => 5-Hydroxyconiferyl alcohol. 5-Hydroxyconiferaldehyde + NADPH + H+ <=> 5-Hydroxyconiferyl alcohol + NADP+ (R06570, EC 1.1.1.195). Catalysed by cinnamyl-alcohol dehydrogenase: 119270239, 119270241, 119278307, 119278308, 119301522, 119301524, 119301580, 119309335, 119309450, 119314556, 119316552, 119318379, 119318380, 119322839, 119324138, 119325374, 119326802, 119328100, 119329721, 119339582, 119340547, 119353008, 119353009, 119356220, 119358809, 119360432, 119362070, 119362122, 119365384, 119367075.
* 5-Hydroxyferuloyl-CoA => Sinapoyl-CoA. 5-Hydroxyferuloyl-CoA + S-Adenosyl-L-methionine <=> Sinapoyl-CoA + S-Adenosyl-L-homocysteine (R06578, EC 2.1.1.104). Catalysed by caffeoyl-CoA O-methyltransferase: 119297496, 119305741, 119329807, 119334278, 119337423.
* Sinapoyl-CoA => Sinapoyl aldehyde. Sinapoyl aldehyde + CoA + NADP+ <=> Sinapoyl-CoA + NADPH + H+ (R02220, EC 1.2.1.44). Catalysed by cinnamoyl-CoA reductase: 119297004, 119297005, 119297008, 119298044, 119301104, 119301706, 119305228, 119305229, 119305230, 119308628, 119309679, 119311997, 119311999, 119314618, 119314622, 119314623, 119314776, 119316258, 119318460, 119322159, 119324748, 119325657, 119325906, 119326027, 119326265, 119327687, 119339896, 119339897.
* Sinapoyl aldehyde => Sinapate. Sinapoyl aldehyde + NAD+ + H2O <=> Sinapate + NADH + H+ (R07441, EC 1.2.1.68). Catalysed by coniferyl-aldehyde dehydrogenase: 119268291, 119270022, 119278050, 119284887, 119327912, 119330361, 119341033, 119341527, 119348795.
* Sinapate => Sinapoyl-CoA. ATP + Sinapate + CoA <=> AMP + Diphosphate + Sinapoyl-CoA (R02221, EC 6.2.1.12). Catalysed by 4-coumarate--CoA ligase: 119269833, 119269834, 119270355, 119273616, 119277840, 119278482, 119284742, 119286667, 119286669, 119286670, 119291428, 119295082, 119295086, 119295087, 119305733, 119313051, 119316312, 119317512, 119321240, 119325433, 119329317, 119336722, 119343762, 119353606, 119359452, 119362773, 119367787.
* Sinapoyl aldehyde => Sinapate. Sinapoyl aldehyde + NADP+ + H2O <=> Sinapate + NADPH + H+ (R07442, EC 1.2.1.68). Catalysed by coniferyl-aldehyde dehydrogenase: 119268291, 119270022, 119278050, 119284887, 119327912, 119330361, 119341033, 119341527, 119348795.
* Ferulate => 5-Hydroxyferulic acid. Ferulate + NADPH + H+ + Oxygen <=> 5-Hydroxyferulic acid + NADP+ + H2O (R07440, EC 1.14.13.-). Catalysed by ferulate-5-hydroxylase: 119271472, 119274587, 119274849, 119279165, 119316108, 119327716, 119328411, 119336769, 119346610, 119349243, 119356682, 119358584, 119359747, 119365904.
* 5-Hydroxyferulic acid => Sinapate. S-Adenosyl-L-methionine + 5-Hydroxyferulic acid <=> S-Adenosyl-L-homocysteine + Sinapate (R02379, EC 2.1.1.68). Catalysed by caffeic acid 3-O-methyltransferase / acetylserotonin O-methyltransferase / flavone 3'-O-methyltransferase: 119270800, 119279020, 119280848, 119305126, 119305127, 119306746, 119319175, 119324413, 119334749, 119336376, 119341366, 119361971, 119361975.
* 5-Hydroxyferulic acid => 5-Hydroxyferuloyl-CoA. 5-Hydroxyferulic acid + CoA + ATP <=> 5-Hydroxyferuloyl-CoA + AMP + Diphosphate (R06583, EC 6.2.1.12). Catalysed by 4-coumarate--CoA ligase: 119269833, 119269834, 119270355, 119273616, 119277840, 119278482, 119284742, 119286667, 119286669, 119286670, 119291428, 119295082, 119295086, 119295087, 119305733, 119313051, 119316312, 119317512, 119321240, 119325433, 119329317, 119336722, 119343762, 119353606, 119359452, 119362773, 119367787.
* Coniferyl aldehyde => Ferulate. Coniferyl aldehyde + H2O + NADP+ <=> Ferulate + NADPH + H+ (R05701, EC 1.2.1.68). Catalysed by coniferyl-aldehyde dehydrogenase: 119268291, 119270022, 119278050, 119284887, 119327912, 119330361, 119341033, 119341527, 119348795.
* Caffeate => Caffeoyl-CoA. ATP + Caffeate + CoA <=> AMP + Diphosphate + Caffeoyl-CoA (R01943, EC 6.2.1.12). Catalysed by 4-coumarate--CoA ligase: 119269833, 119269834, 119270355, 119273616, 119277840, 119278482, 119284742, 119286667, 119286669, 119286670, 119291428, 119295082, 119295086, 119295087, 119305733, 119313051, 119316312, 119317512, 119321240, 119325433, 119329317, 119336722, 119343762, 119353606, 119359452, 119362773, 119367787.
* Caffeate => Ferulate. S-Adenosyl-L-methionine + Caffeate <=> S-Adenosyl-L-homocysteine + Ferulate (R03366, EC 2.1.1.68). Catalysed by caffeic acid 3-O-methyltransferase / acetylserotonin O-methyltransferase / flavone 3'-O-methyltransferase: 119270800, 119279020, 119280848, 119305126, 119305127, 119306746, 119319175, 119324413, 119334749, 119336376, 119341366, 119361971, 119361975.
* 4-Coumaryl alcohol <=> p-Hydroxyphenyl lignin (R04007, EC 1.11.1.7). Catalysed by peroxidase: 119267397, 119267499, 119267908, 119267909, 119267910, 119267911, 119267913, 119267967, 119269136, 119269137, 119269139, 119269140, 119269243, 119269712, 119269987, 119269988, 119271361, 119271378, 119271646, 119272107, 119274163, 119274436, 119275286, 119275401, 119275432, 119275772, 119275775, 119275776, 119275777, 119275779, 119275832, 119276494, 119277126, 119277127, 119277128, 119277130, 119277240, 119277729, 119278135, 119281043, 119281096, 119281565, 119281568, 119281912, 119281914, 119281917, 119281919, 119281920, 119282594, 119283476, 119285043, 119285044, 119285626, 119285660, 119285669, 119285683, 119285690, 119285697, 119285707, 119285717, 119285726, 119286297, 119286298, 119286299, 119286348, 119286634, 119287488, 119287497, 119287762, 119287764, 119287800, 119288377, 119288604, 119288690, 119288814, 119288835, 119289665, 119289732, 119290673, 119291081, 119291082, 119291986, 119291987, 119292051, 119292591, 119293647, 119293786, 119293867, 119294179, 119294318, 119295346, 119295474, 119296240, 119297765, 119298021, 119298023, 119298024, 119298136, 119298434, 119298572, 119298573, 119298574, 119298575, 119298577, 119298578, 119298579, 119300342, 119300961, 119301905, 119302212, 119302693, 119302702, 119302724, 119303247, 119303248, 119304143, 119305008, 119305853, 119305962, 119306123, 119306181, 119306264, 119306372, 119306909, 119310194, 119310319, 119311022, 119311919, 119311920, 119312357, 119312449, 119314582, 119315257, 119315402, 119315419, 119315634, 119315975, 119316806, 119317848, 119318020, 119318368, 119318369, 119318798, 119319082, 119319509, 119319600, 119319630, 119320073, 119321481, 119321483, 119321881, 119321983, 119323534, 119323565, 119323572, 119323600, 119324034, 119324167, 119324425, 119324471, 119324613, 119324963, 119325480, 119325814, 119325822, 119325830, 119325862, 119326215, 119326369, 119326442, 119326780, 119327329, 119327356, 119327360, 119327445, 119327675, 119327754, 119327797, 119327798, 119327868, 119327896, 119327932, 119327966, 119328350, 119328456, 119328879, 119329128, 119329740, 119329949, 119330480, 119330528, 119330796, 119330897, 119330936, 119331225, 119331442, 119331601, 119331623, 119331655, 119332017, 119332389, 119332570, 119332659, 119333070, 119333386, 119333885, 119334213, 119334250, 119334258, 119334403, 119334468, 119335532, 119335569, 119335612, 119335846, 119335909, 119335956, 119336013, 119336060, 119336067, 119336106, 119336756, 119337047, 119337425, 119338051, 119338197, 119338200, 119339002, 119339705, 119339707, 119339890, 119340050, 119340178, 119340233, 119340571, 119340613, 119340769, 119341143, 119341144, 119341342, 119341726, 119341807, 119341876, 119341992, 119342085, 119342088, 119342177, 119342885, 119342901, 119343118, 119343835, 119344168, 119344176, 119344395, 119344757, 119344785, 119344920, 119344933, 119345305, 119345400, 119345422, 119345539, 119345672, 119345735, 119346108, 119346110, 119346543, 119346743, 119346893, 119347139, 119347425, 119347922, 119348041, 119348655, 119348723, 119348724, 119348725, 119348856, 119348858, 119348859, 119348860, 119348862, 119348863, 119348865, 119349050, 119349051, 119349054, 119351710, 119352501, 119353285, 119353292, 119353293, 119353295, 119353298, 119353299, 119353301, 119353302, 119353304, 119353631, 119353632, 119353634, 119354361, 119354735, 119355148, 119355415, 119355630, 119355634, 119356410, 119356518, 119356575, 119356762, 119356816, 119357243, 119357248, 119357249, 119357250, 119357251, 119357253, 119357254, 119357261, 119357262, 119357263, 119357264, 119357613, 119357709, 119357711, 119357712, 119358459, 119358870, 119358960, 119358964, 119358965, 119358966, 119358967, 119359091, 119359092, 119359097, 119359098, 119359102, 119362416, 119362417, 119362421, 119362422, 119362423, 119362426, 119362428, 119362429, 119362430, 119362432, 119362433, 119362434, 119362435, 119362436, 119362437, 119362438, 119362442, 119362443, 119362798, 119362799, 119362800, 119362803, 119362804, 119362806, 119362807, 119362809, 119363542, 119363884, 119363922, 119363933, 119363940, 119363946, 119363994, 119364273, 119364538, 119364783, 119364788, 119365589, 119365714, 119365771, 119365990, 119366329, 119366538, 119366544, 119366545, 119366549, 119366550, 119366551, 119366553, 119366554, 119366555, 119366559, 119366560, 119366561, 119366562, 119366819, 119366831, 119366841, 119367045, 119367153, 119367166, 119367167, 119367280, 119367283, 119367442, 119367452, 119367456, 119367459, 119367472, 119367770, 119367771, 119367772, 119368297, 119368580, 119368698, 119368699, 119368701, 119368971; peroxiredoxin 6: 119359103, 119367460.
* 5-O-Caffeoylshikimic acid => Caffeate. 5-O-Caffeoylshikimic acid + H2O <=> Caffeate + Shikimate (R10701, EC 3.1.1.-). Catalysed by caffeoylshikimate esterase: 119268777, 119276703, 119276722, 119297221, 119301046, 119302239, 119309428, 119311060, 119340583, 119355825, 119364964.

Compounds on the reference map, across all species:
L-Phenylalanine; L-Tyrosine; p-Coumaroyl-CoA; Spermidine; Caffeoyl-CoA; Feruloyl-CoA; Sinapoyl-CoA; trans-Cinnamate; Sinapate; Cinnamoyl-CoA; Coniferyl alcohol; Coniferin; 4-Coumarate; Chlorogenate; Cinnamaldehyde; Sinapine; 1-O-Sinapoyl-beta-D-glucose; Caffeate; Ferulate; Syringin; Sinapyl alcohol; 4-Coumaryl alcohol; Coniferyl aldehyde; Sinapoyl malate; 4-Coumaroylshikimate; 3-(2-Carboxyethenyl)-cis,cis-muconate; 4-Hydroxycinnamyl aldehyde; Sinapoyl aldehyde; 5-Hydroxyferulic acid; 4-Hydroxystyrene; 4-Hydroxycinnamyl alcohol 4-D-glucoside; 4-Vinylcatechol; Anethole; 5-O-Caffeoylshikimic acid; Estragole; Eugenol; Methyleugenol; Isoeugenol; Methylisoeugenol; Caffeic aldehyde; 5-Hydroxyferuloyl-CoA; 5-Hydroxyconiferaldehyde; 5-Hydroxyconiferyl alcohol; Caffeyl alcohol; p-Coumaroyl quinic acid; p-Hydroxyphenyl lignin; Guaiacyl lignin; Syringyl lignin; 5-Hydroxy-guaiacyl lignin; Chavicol; N1,N5,N10-Tricoumaroyl spermidine; N1,N5,N10-Tricaffeoyl spermidine; N1,N5,N10-Triferuloyl spermidine; N1,N5,N10-Tri(hydroxyferuloyl) spermidine; N1,N5-Di(hydroxyferuloyl)-N10-sinapoyl spermidine; Coniferyl acetate; Isochavicol; Coumaryl acetate

This pathway is Phenylpropanoid biosynthesis - Triticum dicoccoides (wild emmer wheat).
KEGG pathway tdc00940
Class: Metabolism > Biosynthesis of other secondary metabolites

Phenylpropanoids are a group of plant secondary metabolites derived from phenylalanine and having a wide variety of functions both as structural and signaling molecules. Phenylalanine is first converted to cinnamic acid by deamination. It is followed by hydroxylation and frequent methylation to generate coumaric acid and other acids with a phenylpropane (C6-C3) unit. Reduction of the CoA-activated carboxyl groups of these acids results in the corresponding aldehydes and alcohols. The alcohols are called monolignols, the starting compounds for biosynthesis of lignin.

Modules complete in this genome:
* Flavanone biosynthesis, phenylalanine => naringenin (M00137)
* Monolignol biosynthesis, phenylalanine/tyrosine => monolignol (M00039)

Related pathways:
* Ubiquinone and other terpenoid-quinone biosynthesis; Phenylalanine, tyrosine and tryptophan biosynthesis; Flavonoid biosynthesis; Stilbenoid, diarylheptanoid and gingerol biosynthesis
